Organism: Phyllostachys edulis

Inferred computationally, by protein orthology, from the curated rice pathway; names of forms and residue numbers follow that pathway's proteins.

Steps, following the curated links (steps without a link are placed after those that make their inputs):

Reaction 1: genistein+dimethylallyl-PP->lupiwighteone+diphosphate
Inputs: genistein + DMAPP
Outputs: lupiwighteone + PPi
Location: cytosol
Where:
  DMAPP = prenyl diphosphate
Next: step 2, step 3

Reaction 2: genistein+dimethylallyl-PP->isowighteone+diphosphate
Inputs: genistein + DMAPP
Outputs: isowighteone + PPi
Location: cytosol
Next: step 3

Reaction 3: genistein+dimethylallyl-PP->wighteone+diphosphate
Inputs: genistein + DMAPP
Outputs: wighteone + PPi
Location: cytosol

Reaction 4: 2'-hydroxygenistein+dimethylallyl-PP->luteone+diphosphate
Inputs: 2'-hydroxygenistein + DMAPP
Outputs: luteone + PPi
Location: cytosol

Reaction 5: 2'-hydroxygenistein+dimethylallyl-PP->phaseoluteone+diphosphate
Inputs: 2'-hydroxygenistein + DMAPP
Outputs: phaseoluteone + PPi
Location: cytosol

These steps make up the pathway: Wighteone and luteone biosynthesis
Plant Reactome R-PED-1119472; GO: flavonoid phytoalexin biosynthetic process (GO:0009716)

Parent pathway: Secondary metabolism